Organism: Candidatus Tokpelaia hoelldobleri. Proteins placed by automatic annotation (unreviewed entries).

Sub-pathway: (S)-tetrahydrodipicolinate from L-aspartate
Step 1 of 4: aspartate kinase (EC 2.7.2.4). Genes: BHV28_02830 (A0A1U9JT14)
  L-aspartate + ATP = 4-phospho-L-aspartate + ADP [RHEA:23776]
Step 2 of 4: aspartate-semialdehyde dehydrogenase (EC 1.2.1.11). Genes: asd (BHV28_03210, A0A1U9JT52)
  L-aspartate 4-semialdehyde + phosphate + NADP(+) = 4-phospho-L-aspartate + NADPH + H(+) [RHEA:24284]
Step 3 of 4: 4-hydroxy-tetrahydrodipicolinate synthase (EC 4.3.3.7). Genes: dapA (BHV28_12620, A0A1U9JVP0)
  L-aspartate 4-semialdehyde + pyruvate = (2S,4S)-4-hydroxy-2,3,4,5-tetrahydrodipicolinate + H2O + H(+) [RHEA:34171]
Step 4 of 4: 4-hydroxy-tetrahydrodipicolinate reductase (EC 1.17.1.8). Genes: dapB (BHV28_10340, A0A1U9JV52)
  (S)-2,3,4,5-tetrahydrodipicolinate + NAD(+) + H2O = (2S,4S)-4-hydroxy-2,3,4,5-tetrahydrodipicolinate + NADH + H(+) [RHEA:35323]
  (S)-2,3,4,5-tetrahydrodipicolinate + NADP(+) + H2O = (2S,4S)-4-hydroxy-2,3,4,5-tetrahydrodipicolinate + NADPH + H(+) [RHEA:35331]

Sub-pathway: LL-2,6-diaminopimelate from (S)-tetrahydrodipicolinate (succinylase route)
Step 1 of 3: 2,3,4,5-tetrahydropyridine-2,6-dicarboxylate N-succinyltransferase (EC 2.3.1.117). Genes: dapD (BHV28_16230, A0A1U9JWU7)
  (S)-2,3,4,5-tetrahydrodipicolinate + succinyl-CoA + H2O = (S)-2-succinylamino-6-oxoheptanedioate + CoA [RHEA:17325]
Step 3 of 3: succinyl-diaminopimelate desuccinylase (EC 3.5.1.18). Genes: dapE (BHV28_17440, A0A1U9JX43)
  N-succinyl-(2S,6S)-2,6-diaminopimelate + H2O = (2S,6S)-2,6-diaminopimelate + succinate [RHEA:22608]

Sub-pathway: DL-2,6-diaminopimelate from LL-2,6-diaminopimelate
Step 1 of 1: diaminopimelate epimerase (EC 5.1.1.7). Genes: dapF (BHV28_17250, A0A1U9JWY2)
  (2S,6S)-2,6-diaminopimelate = meso-2,6-diaminopimelate [RHEA:15393]

Sub-pathway: L-lysine from DL-2,6-diaminopimelate
Step 1 of 1: diaminopimelate decarboxylase (EC 4.1.1.20). Genes: lysA (BHV28_01640, A0A1U9JSQ4)
  meso-2,6-diaminopimelate + H(+) = L-lysine + CO2 [RHEA:15101]

Pathway: L-lysine biosynthesis via DAP pathway (amino-acid biosynthesis) in Candidatus Tokpelaia hoelldobleri.
